D-glycero-D-manno-heptose 7-phosphate biosynthesis in Sutterella wadsworthensis HGA0223

Class: Carbohydrate biosynthesis. Proteins placed by automatic annotation (unreviewed entries).

Sub-pathway: D-glycero-alpha-D-manno-heptose 7-phosphate and D-glycero-beta-D-manno-heptose 7-phosphate from sedoheptulose 7-phosphate
Step 1 of 1: D-sedoheptulose-7-phosphate isomerase (EC 5.3.1.28). Genes: gmhA (HMPREF1476_01988, S3BUM4)
  2 D-sedoheptulose 7-phosphate = D-glycero-alpha-D-manno-heptose 7-phosphate + D-glycero-beta-D-manno-heptose 7-phosphate [RHEA:27489]
